TCA cycle in Lactobacillus capillatus DSM 19910
Subsystem of EMBL GEMs Lactobacillus capillatus DSM 19910, a genome-scale metabolic model of Lactobacillus capillatus DSM 19910. It holds 3 reactions and 3 genes.
The model file names no subsystems; reactions are grouped by the subsystem or pathway that their identifiers have in BiGG, VMH, KEGG or MetaCyc, so a group may be only a fragment of its pathway.

reaction | equation | compartment | EC | gene rule | PMID
Pyruvate carboxylase | ATP + Bicarbonate + Pyruvate → ADP + H+ + Oxaloacetate + Phosphate | cytosol | 6.4.1.1 | WP_057744891.1 | -
Pyruvate dehydrogenase (dihydrolipoamide dehydrogenase) reversible | Nicotinamide adenine dinucleotide + Dihydrolipoamide → H+ + Nicotinamide adenine dinucleotide - reduced + Lipoamide | cytosol | 1.8.1.4 | WP_057743258.1 or WP_057745374.1 | -
Oxoglutarate dehydrogenase (lipoamide) | 2-Oxoglutarate + H+ + Lipoamide ⇌ CO2 + S Succinyldihydrolipoamide | cytosol | 1.2.4.2 | - | -

Genes: WP_057744891.1, WP_057743258.1, WP_057745374.1